A KEGG organism pathway
Organism: Elizabethkingia miricola (Prokaryotes > Bacteria > Bacteroidota > Elizabethkingia)
Genes are placed on KEGG's reference pathway by orthology. The organism may not use every step.

[Reaction sequence 1]
1) Chorismate => Anthranilate. Chorismate + Ammonia <=> Anthranilate + Pyruvate + H2O (R00985, EC 4.1.3.27). Catalysed by anthranilate synthase component I: trpE (VO54_00586); anthranilate synthase component II: pabA (VO54_00588). Alternatively: Chorismate + L-Glutamine <=> Anthranilate + Pyruvate + L-Glutamate (R00986, EC 4.1.3.27). Catalysed by anthranilate synthase component I: trpE; anthranilate synthase component II: pabA.
2) Anthranilate <=> N-(5-Phospho-D-ribosyl)anthranilate. N-(5-Phospho-D-ribosyl)anthranilate + Diphosphate <=> Anthranilate + 5-Phospho-alpha-D-ribose 1-diphosphate (R01073, EC 2.4.2.18). Catalysed by anthranilate phosphoribosyltransferase: trpD (VO54_00589).
3) N-(5-Phospho-D-ribosyl)anthranilate <=> 1-(2-Carboxyphenylamino)-1-deoxy-D-ribulose 5-phosphate (R03509, EC 5.3.1.24). Catalysed by phosphoribosylanthranilate isomerase: trpF (VO54_00591).
4) 1-(2-Carboxyphenylamino)-1-deoxy-D-ribulose 5-phosphate <=> Indoleglycerol phosphate. 1-(2-Carboxyphenylamino)-1-deoxy-D-ribulose 5-phosphate <=> Indoleglycerol phosphate + CO2 + H2O (R03508, EC 4.1.1.48). Catalysed by indole-3-glycerol phosphate synthase: trpC (VO54_00590).
5) Indoleglycerol phosphate <=> L-Tryptophan. L-Serine + Indoleglycerol phosphate <=> L-Tryptophan + D-Glyceraldehyde 3-phosphate + H2O (R02722, EC 4.2.1.20). Catalysed by tryptophan synthase alpha chain: trpA (VO54_00593); tryptophan synthase beta chain: trpB (VO54_00592).

[Reaction sequence 2 (genes listed for only part of it)]
1) Phosphoenolpyruvate + D-Erythrose 4-phosphate => 2-Dehydro-3-deoxy-D-arabino-heptonate 7-phosphate. Reaction R01826. No gene is listed for this step.
2) 2-Dehydro-3-deoxy-D-arabino-heptonate 7-phosphate => 3-Dehydroquinate. 2-Dehydro-3-deoxy-D-arabino-heptonate 7-phosphate <=> 3-Dehydroquinate + Orthophosphate (R03083, EC 4.2.3.4). Catalysed by 3-dehydroquinate synthase: aroB (VO54_00303).
3) 3-Dehydroquinate <=> 3-Dehydroshikimate. 3-Dehydroquinate <=> 3-Dehydroshikimate + H2O (R03084, EC 4.2.1.10). Catalysed by 3-dehydroquinate dehydratase II: aroQ (VO54_02927).
4) 3-Dehydroshikimate <=> Shikimate. Reaction R02413. No gene is listed for this step.
5) Shikimate => Shikimate 3-phosphate. ATP + Shikimate <=> ADP + Shikimate 3-phosphate (R02412, EC 2.7.1.71). Catalysed by shikimate kinase: aroK (VO54_01916).
6) Shikimate 3-phosphate <=> 5-O-(1-Carboxyvinyl)-3-phosphoshikimate. Phosphoenolpyruvate + Shikimate 3-phosphate <=> Orthophosphate + 5-O-(1-Carboxyvinyl)-3-phosphoshikimate (R03460, EC 2.5.1.19). Catalysed by 3-phosphoshikimate 1-carboxyvinyltransferase: aroA (VO54_02371).
7) 5-O-(1-Carboxyvinyl)-3-phosphoshikimate => Chorismate. 5-O-(1-Carboxyvinyl)-3-phosphoshikimate <=> Chorismate + Orthophosphate (R01714, EC 4.2.3.5). Catalysed by chorismate synthase: aroC (VO54_02191).

[Reaction sequence 3]
1) Chorismate <=> Prephenate (R01715, EC 5.4.99.5). Catalysed by chorismate mutase: aroF (VO54_00708).
2) Prephenate => Phenylpyruvate. Prephenate <=> Phenylpyruvate + H2O + CO2 (R01373, EC 4.2.1.51). Catalysed by prephenate dehydratase: pheA (VO54_00653).
3) Phenylpyruvate <=> L-Phenylalanine. L-Phenylalanine + 2-Oxoglutarate <=> Phenylpyruvate + L-Glutamate (R00694, EC 2.6.1.1, 2.6.1.9). Catalysed by aspartate aminotransferase: aspC_1 (VO54_00088), VO54_00424, aspC_2 (VO54_01972); histidinol-phosphate aminotransferase: hisC (VO54_01197).

[Reaction sequence 4]
1) Chorismate <=> Prephenate. Reaction R01715 (aroF), as in step 1 of reaction sequence 3.
2) Prephenate <=> 3-(4-Hydroxyphenyl)pyruvate. Prephenate + NAD+ <=> 3-(4-Hydroxyphenyl)pyruvate + CO2 + NADH + H+ (R01728, EC 1.3.1.12). Catalysed by prephenate dehydrogenase: VO54_03785.
3) 3-(4-Hydroxyphenyl)pyruvate <=> L-Tyrosine. L-Tyrosine + 2-Oxoglutarate <=> 3-(4-Hydroxyphenyl)pyruvate + L-Glutamate (R00734, EC 2.6.1.1, 2.6.1.9). Catalysed by aspartate aminotransferase: aspC_1, VO54_00424, aspC_2; histidinol-phosphate aminotransferase: hisC.

[Further reactions]
  L-Arogenate => L-Phenylalanine. L-Arogenate <=> L-Phenylalanine + H2O + CO2 (R00691, EC 4.2.1.51). Catalysed by prephenate dehydratase: pheA.
  Indoleglycerol phosphate <=> Indole. Indoleglycerol phosphate <=> Indole + D-Glyceraldehyde 3-phosphate (R02340, EC 4.2.1.20). Catalysed by tryptophan synthase alpha chain: trpA; tryptophan synthase beta chain: trpB.
  Indole => L-Tryptophan. L-Serine + Indole <=> L-Tryptophan + H2O (R00674, EC 4.2.1.20). Catalysed by tryptophan synthase alpha chain: trpA; tryptophan synthase beta chain: trpB.

The pathway described above: Phenylalanine, tyrosine and tryptophan biosynthesis - Elizabethkingia miricola
KEGG pathway elb00400
Class: Metabolism > Amino acid metabolism

[Modules complete in this genome]
  Tryptophan biosynthesis, chorismate => tryptophan (M00023)
